A KEGG organism pathway
Organism: Pogoniulus pusillus (red-fronted tinkerbird) (Eukaryotes > Animals > Birds > other Telluraves)
The steps and any description are KEGG's general ones. This genome's genes are matched to them by orthology.
Only part of this genome's gene assignments is listed here.

Reaction sequence 1:
1) L-Glutamate => 4-Aminobutanoate. L-Glutamate <=> 4-Aminobutanoate + CO2 (R00261, EC 4.1.1.15). Catalysed by glutamate decarboxylase: GAD2 (135185703), GAD1 (135185934).
2) 4-Aminobutanoate <=> Succinate semialdehyde. 4-Aminobutanoate + 2-Oxoglutarate <=> Succinate semialdehyde + L-Glutamate (R01648, EC 2.6.1.19). Catalysed by 4-aminobutyrate aminotransferase / (S)-3-amino-2-methylpropionate transaminase: ABAT (135180543).
3) Succinate semialdehyde => Succinate. Succinate semialdehyde + NAD+ + H2O <=> Succinate + NADH + H+ (R00713, EC 1.2.1.24). Catalysed by succinate-semialdehyde dehydrogenase: ALDH5A1 (135184883).

Reaction sequence 2 (genes listed for only part of it):
1) Acetyl-CoA <=> Acetoacetyl-CoA. 2 Acetyl-CoA <=> CoA + Acetoacetyl-CoA (R00238, EC 2.3.1.9). Catalysed by acetyl-CoA C-acetyltransferase: ACAT2 (135183349), ACAT1 (135190153).
2) Acetoacetyl-CoA + Acetyl-CoA => (S)-3-Hydroxy-3-methylglutaryl-CoA. (S)-3-Hydroxy-3-methylglutaryl-CoA + CoA <=> Acetyl-CoA + H2O + Acetoacetyl-CoA (R01978, EC 2.3.3.10). Catalysed by hydroxymethylglutaryl-CoA synthase: HMGCS2 (135177854), HMGCS1 (135193156).
3) (S)-3-Hydroxy-3-methylglutaryl-CoA => Acetoacetate + Acetyl-CoA. (S)-3-Hydroxy-3-methylglutaryl-CoA <=> Acetyl-CoA + Acetoacetate (R01360, EC 4.1.3.4). Catalysed by hydroxymethylglutaryl-CoA lyase: HMGCLL1 (135177104), HMGCL (135190743).
4) Acetoacetate <=> (R)-3-Hydroxybutanoate. (R)-3-Hydroxybutanoate + NAD+ <=> Acetoacetate + NADH + H+ (R01361, EC 1.1.1.30). Catalysed by 3-hydroxybutyrate dehydrogenase: BDH1 (135180451), 135180452.
5) From the product of step 3: Acetoacetate => Acetone. Reaction R01366.

Further reactions:
  Acetoacetate <=> Acetoacetyl-CoA. Succinyl-CoA + Acetoacetate <=> Succinate + Acetoacetyl-CoA (R00410, EC 2.8.3.5). Catalysed by 3-oxoacid CoA-transferase: OXCT1 (135173593).
  Acetoacetate => Acetoacetyl-CoA. ATP + Acetoacetate + CoA <=> AMP + Diphosphate + Acetoacetyl-CoA (R01357, EC 6.2.1.16). Catalysed by acetoacetyl-CoA synthetase: AACS (135188645).
  Butanoyl-CoA => Crotonoyl-CoA. Butanoyl-CoA + FAD <=> FADH2 + Crotonoyl-CoA (R01175, EC 1.3.8.1). Catalysed by butyryl-CoA dehydrogenase: ACADS (135189027).
  Butanoic acid => Butanoyl-CoA. ATP + Butanoic acid + CoA <=> AMP + Diphosphate + Butanoyl-CoA (R01176, EC 6.2.1.2). Catalysed by medium-chain acyl-CoA synthetase: 135180377, 135180950.
  Crotonoyl-CoA <=> (S)-3-Hydroxybutanoyl-CoA. (S)-3-Hydroxybutanoyl-CoA <=> Crotonoyl-CoA + H2O (R03026, EC 4.2.1.17). Catalysed by enoyl-CoA hydratase: ECHS1 (135176176); enoyl-CoA hydratase / 3-hydroxyacyl-CoA dehydrogenase / 3,2-trans-enoyl-CoA isomerase: EHHADH (135186880); enoyl-CoA hydratase / long-chain 3-hydroxyacyl-CoA dehydrogenase: HADHA (135176990).
  (S)-3-Hydroxybutanoyl-CoA <=> Acetoacetyl-CoA. (S)-3-Hydroxybutanoyl-CoA + NAD+ <=> Acetoacetyl-CoA + NADH + H+ (R01975, EC 1.1.1.35). Catalysed by 3-hydroxyacyl-CoA dehydrogenase: HADH (135178026); enoyl-CoA hydratase / 3-hydroxyacyl-CoA dehydrogenase / 3,2-trans-enoyl-CoA isomerase: EHHADH.
  2-Oxoglutarate => 2-Hydroxyglutarate. 2-Hydroxyglutarate + FAD <=> 2-Oxoglutarate + FADH2 (R03534, EC 1.1.99.2). Catalysed by 2-hydroxyglutarate dehydrogenase: L2HGDH (135175134).

This pathway is Butanoate metabolism - Pogoniulus pusillus (red-fronted tinkerbird).
KEGG pathway ppus00650
Class: Metabolism > Carbohydrate metabolism

Modules complete in this genome:
  GABA (gamma-Aminobutyrate) shunt (M00027)
